Organism: Phytophthora megakarya. Proteins placed by automatic annotation (unreviewed entries).

Sub-pathway: dUMP from dCTP (dUTP route)
Step 2 of 2: dUTP diphosphatase (EC 3.6.1.23). Genes: PHMEG_0006298 (A0A225WR81)
  dUTP + H2O = dUMP + diphosphate + H(+) [RHEA:10248]

Pathway: dUMP biosynthesis (pyrimidine metabolism) in Phytophthora megakarya.
